Naphthalene degradation - Neorhizobium galegae bv. officinalis bv. officinalis HAMBI 1141
KEGG pathway ngl00626
Organism: Neorhizobium galegae bv. officinalis bv. officinalis HAMBI 1141 (Prokaryotes > Bacteria > Alphaproteobacteria > Neorhizobium)
Projected from a reference pathway through KEGG orthologs, so not all of it need apply to this organism.
Class: Metabolism > Xenobiotics biodegradation and metabolism

Reactions:
1-Hydroxymethylnaphthalene => 1-Naphthaldehyde. 1-Hydroxymethylnaphthalene + NAD+ <=> 1-Naphthaldehyde + NADH + H+ (R06917, EC 1.1.1.1). Catalysed by alcohol dehydrogenase: RG1141_CH24440; S-(hydroxymethyl)glutathione dehydrogenase / alcohol dehydrogenase: RG1141_CH18520; alcohol dehydrogenase, propanol-preferring: RG1141_CH03510, RG1141_PA01930.
(2-Naphthyl)methanol => 2-Naphthaldehyde. (2-Naphthyl)methanol + NAD+ <=> 2-Naphthaldehyde + NADH + H+ (R06927, EC 1.1.1.1). Catalysed by alcohol dehydrogenase: RG1141_CH24440; S-(hydroxymethyl)glutathione dehydrogenase / alcohol dehydrogenase: RG1141_CH18520; alcohol dehydrogenase, propanol-preferring: RG1141_CH03510, RG1141_PA01930.
